Organism: Paramormyrops kingsleyae. Proteins placed by automatic annotation (unreviewed entries).

Member: phosphatidate phosphatase (EC 3.1.3.4); diacylglycerol diphosphate phosphatase (EC 3.6.1.75); 2-lysophosphatidate phosphatase (EC 3.1.3.106). Genes: ENSPKIG00000020958.1 (A0A3B3QCR1)
  a 1,2-diacyl-sn-glycero-3-phosphate + H2O = a 1,2-diacyl-sn-glycerol + phosphate [RHEA:27429]
  sphing-4-enine 1-phosphate + H2O = sphing-4-enine + phosphate [RHEA:27518]
  an N-acylsphing-4-enine 1-phosphate + H2O = an N-acylsphing-4-enine + phosphate [RHEA:33743]
  1,2-di-(9Z-octadecenoyl)-sn-glycero-3-phosphate + H2O = 1,2-di-(9Z-octadecenoyl)-sn-glycerol + phosphate [RHEA:43244]
  (9Z)-octadecenoyl-sn-glycero-3-phosphate + H2O = (9Z-octadecenoyl)-glycerol + phosphate [RHEA:50884]
  a monoacyl-sn-glycero-3-phosphate + H2O = a monoacylglycerol + phosphate [RHEA:46736]
  1,2-dihexadecanoyl-sn-glycero-3-phosphate + H2O = 1,2-dihexadecanoyl-sn-glycerol + phosphate [RHEA:43236]
  N-(octanoyl)-sphing-4-enine-1-phosphate + H2O = N-octanoylsphing-4-enine + phosphate [RHEA:62040]
  N-(9Z-octadecenoyl)-ethanolamine phosphate + H2O = N-(9Z-octadecenoyl) ethanolamine + phosphate [RHEA:62160]
  1-(9Z-octadecenoyl)-sn-glycero-3-phosphate + H2O = 1-(9Z-octadecenoyl)-sn-glycerol + phosphate [RHEA:39835]
  a 1,2-diacyl-sn-glycerol 3-diphosphate + H2O = a 1,2-diacyl-sn-glycero-3-phosphate + phosphate + H(+) [RHEA:27449]
  a 1-acyl-sn-glycero-3-phosphate + H2O = a 1-acyl-sn-glycerol + phosphate [RHEA:33155]
  1-hexadecanoyl-2-(9Z-octadecenoyl)-sn-glycero-3-phosphate + H2O = 1-hexadecanoyl-2-(9Z-octadecenoyl)-sn-glycerol + phosphate [RHEA:41255]
Member: phosphatidate phosphatase (EC 3.1.3.4); diacylglycerol diphosphate phosphatase (EC 3.6.1.75); 2-lysophosphatidate phosphatase (EC 3.1.3.106). Genes: ENSPKIG00000018785.1 (A0A3B3R008)
  a 1,2-diacyl-sn-glycero-3-phosphate + H2O = a 1,2-diacyl-sn-glycerol + phosphate [RHEA:27429]
  sphing-4-enine 1-phosphate + H2O = sphing-4-enine + phosphate [RHEA:27518]
  N-(octanoyl)-sphing-4-enine-1-phosphate + H2O = N-octanoylsphing-4-enine + phosphate [RHEA:62040]
  1,2-dihexadecanoyl-sn-glycero-3-phosphate + H2O = 1,2-dihexadecanoyl-sn-glycerol + phosphate [RHEA:43236]
  (9Z)-octadecenoyl-sn-glycero-3-phosphate + H2O = (9Z-octadecenoyl)-glycerol + phosphate [RHEA:50884]
  an N-acylsphing-4-enine 1-phosphate + H2O = an N-acylsphing-4-enine + phosphate [RHEA:33743]
  1,2-di-(9Z-octadecenoyl)-sn-glycero-3-phosphate + H2O = 1,2-di-(9Z-octadecenoyl)-sn-glycerol + phosphate [RHEA:43244]
  a monoacyl-sn-glycero-3-phosphate + H2O = a monoacylglycerol + phosphate [RHEA:46736]
  N-(9Z-octadecenoyl)-ethanolamine phosphate + H2O = N-(9Z-octadecenoyl) ethanolamine + phosphate [RHEA:62160]
  1-(9Z-octadecenoyl)-sn-glycero-3-phosphate + H2O = 1-(9Z-octadecenoyl)-sn-glycerol + phosphate [RHEA:39835]
  a 1,2-diacyl-sn-glycerol 3-diphosphate + H2O = a 1,2-diacyl-sn-glycero-3-phosphate + phosphate + H(+) [RHEA:27449]
  a 1-acyl-sn-glycero-3-phosphate + H2O = a 1-acyl-sn-glycerol + phosphate [RHEA:33155]
  1-hexadecanoyl-2-(9Z-octadecenoyl)-sn-glycero-3-phosphate + H2O = 1-hexadecanoyl-2-(9Z-octadecenoyl)-sn-glycerol + phosphate [RHEA:41255]
Member: phosphatidate phosphatase (EC 3.1.3.4); diacylglycerol diphosphate phosphatase (EC 3.6.1.75); 2-lysophosphatidate phosphatase (EC 3.1.3.106). Genes: ENSPKIG00000020958.1 (A0A3B3QBH0)
  a 1,2-diacyl-sn-glycero-3-phosphate + H2O = a 1,2-diacyl-sn-glycerol + phosphate [RHEA:27429]
  1,2-dihexadecanoyl-sn-glycero-3-phosphate + H2O = 1,2-dihexadecanoyl-sn-glycerol + phosphate [RHEA:43236]
  N-(9Z-octadecenoyl)-ethanolamine phosphate + H2O = N-(9Z-octadecenoyl) ethanolamine + phosphate [RHEA:62160]
  (9Z)-octadecenoyl-sn-glycero-3-phosphate + H2O = (9Z-octadecenoyl)-glycerol + phosphate [RHEA:50884]
  1,2-di-(9Z-octadecenoyl)-sn-glycero-3-phosphate + H2O = 1,2-di-(9Z-octadecenoyl)-sn-glycerol + phosphate [RHEA:43244]
  an N-acylsphing-4-enine 1-phosphate + H2O = an N-acylsphing-4-enine + phosphate [RHEA:33743]
  N-(octanoyl)-sphing-4-enine-1-phosphate + H2O = N-octanoylsphing-4-enine + phosphate [RHEA:62040]
  sphing-4-enine 1-phosphate + H2O = sphing-4-enine + phosphate [RHEA:27518]
  a monoacyl-sn-glycero-3-phosphate + H2O = a monoacylglycerol + phosphate [RHEA:46736]
  a 1,2-diacyl-sn-glycerol 3-diphosphate + H2O = a 1,2-diacyl-sn-glycero-3-phosphate + phosphate + H(+) [RHEA:27449]
  1-(9Z-octadecenoyl)-sn-glycero-3-phosphate + H2O = 1-(9Z-octadecenoyl)-sn-glycerol + phosphate [RHEA:39835]
  1-hexadecanoyl-2-(9Z-octadecenoyl)-sn-glycero-3-phosphate + H2O = 1-hexadecanoyl-2-(9Z-octadecenoyl)-sn-glycerol + phosphate [RHEA:41255]
  a 1-acyl-sn-glycero-3-phosphate + H2O = a 1-acyl-sn-glycerol + phosphate [RHEA:33155]
Member: phosphatidate phosphatase (EC 3.1.3.4); diacylglycerol diphosphate phosphatase (EC 3.6.1.75); 2-lysophosphatidate phosphatase (EC 3.1.3.106). Genes: ENSPKIG00000020958.1 (A0A3B3QCI3)
  a 1,2-diacyl-sn-glycero-3-phosphate + H2O = a 1,2-diacyl-sn-glycerol + phosphate [RHEA:27429]
  (9Z)-octadecenoyl-sn-glycero-3-phosphate + H2O = (9Z-octadecenoyl)-glycerol + phosphate [RHEA:50884]
  1,2-dihexadecanoyl-sn-glycero-3-phosphate + H2O = 1,2-dihexadecanoyl-sn-glycerol + phosphate [RHEA:43236]
  a monoacyl-sn-glycero-3-phosphate + H2O = a monoacylglycerol + phosphate [RHEA:46736]
  1,2-di-(9Z-octadecenoyl)-sn-glycero-3-phosphate + H2O = 1,2-di-(9Z-octadecenoyl)-sn-glycerol + phosphate [RHEA:43244]
  an N-acylsphing-4-enine 1-phosphate + H2O = an N-acylsphing-4-enine + phosphate [RHEA:33743]
  N-(9Z-octadecenoyl)-ethanolamine phosphate + H2O = N-(9Z-octadecenoyl) ethanolamine + phosphate [RHEA:62160]
  N-(octanoyl)-sphing-4-enine-1-phosphate + H2O = N-octanoylsphing-4-enine + phosphate [RHEA:62040]
  sphing-4-enine 1-phosphate + H2O = sphing-4-enine + phosphate [RHEA:27518]
  a 1,2-diacyl-sn-glycerol 3-diphosphate + H2O = a 1,2-diacyl-sn-glycero-3-phosphate + phosphate + H(+) [RHEA:27449]
  1-(9Z-octadecenoyl)-sn-glycero-3-phosphate + H2O = 1-(9Z-octadecenoyl)-sn-glycerol + phosphate [RHEA:39835]
  a 1-acyl-sn-glycero-3-phosphate + H2O = a 1-acyl-sn-glycerol + phosphate [RHEA:33155]
  1-hexadecanoyl-2-(9Z-octadecenoyl)-sn-glycero-3-phosphate + H2O = 1-hexadecanoyl-2-(9Z-octadecenoyl)-sn-glycerol + phosphate [RHEA:41255]
Member: phosphatidate phosphatase (EC 3.1.3.4); diacylglycerol diphosphate phosphatase (EC 3.6.1.75); 2-lysophosphatidate phosphatase (EC 3.1.3.106). Genes: ENSPKIG00000020958.1 (A0A3B3QBF2)
  a 1,2-diacyl-sn-glycero-3-phosphate + H2O = a 1,2-diacyl-sn-glycerol + phosphate [RHEA:27429]
  N-(octanoyl)-sphing-4-enine-1-phosphate + H2O = N-octanoylsphing-4-enine + phosphate [RHEA:62040]
  sphing-4-enine 1-phosphate + H2O = sphing-4-enine + phosphate [RHEA:27518]
  a monoacyl-sn-glycero-3-phosphate + H2O = a monoacylglycerol + phosphate [RHEA:46736]
  (9Z)-octadecenoyl-sn-glycero-3-phosphate + H2O = (9Z-octadecenoyl)-glycerol + phosphate [RHEA:50884]
  1,2-dihexadecanoyl-sn-glycero-3-phosphate + H2O = 1,2-dihexadecanoyl-sn-glycerol + phosphate [RHEA:43236]
  N-(9Z-octadecenoyl)-ethanolamine phosphate + H2O = N-(9Z-octadecenoyl) ethanolamine + phosphate [RHEA:62160]
  1,2-di-(9Z-octadecenoyl)-sn-glycero-3-phosphate + H2O = 1,2-di-(9Z-octadecenoyl)-sn-glycerol + phosphate [RHEA:43244]
  an N-acylsphing-4-enine 1-phosphate + H2O = an N-acylsphing-4-enine + phosphate [RHEA:33743]
  1-(9Z-octadecenoyl)-sn-glycero-3-phosphate + H2O = 1-(9Z-octadecenoyl)-sn-glycerol + phosphate [RHEA:39835]
  a 1,2-diacyl-sn-glycerol 3-diphosphate + H2O = a 1,2-diacyl-sn-glycero-3-phosphate + phosphate + H(+) [RHEA:27449]
  1-hexadecanoyl-2-(9Z-octadecenoyl)-sn-glycero-3-phosphate + H2O = 1-hexadecanoyl-2-(9Z-octadecenoyl)-sn-glycerol + phosphate [RHEA:41255]
  a 1-acyl-sn-glycero-3-phosphate + H2O = a 1-acyl-sn-glycerol + phosphate [RHEA:33155]
Member: phosphatidate phosphatase (EC 3.1.3.4); diacylglycerol diphosphate phosphatase (EC 3.6.1.75); 2-lysophosphatidate phosphatase (EC 3.1.3.106). Genes: ENSPKIG00000018785.1 (A0A3B3TH57)
  a 1,2-diacyl-sn-glycero-3-phosphate + H2O = a 1,2-diacyl-sn-glycerol + phosphate [RHEA:27429]
  N-(9Z-octadecenoyl)-ethanolamine phosphate + H2O = N-(9Z-octadecenoyl) ethanolamine + phosphate [RHEA:62160]
  1,2-di-(9Z-octadecenoyl)-sn-glycero-3-phosphate + H2O = 1,2-di-(9Z-octadecenoyl)-sn-glycerol + phosphate [RHEA:43244]
  1,2-dihexadecanoyl-sn-glycero-3-phosphate + H2O = 1,2-dihexadecanoyl-sn-glycerol + phosphate [RHEA:43236]
  a monoacyl-sn-glycero-3-phosphate + H2O = a monoacylglycerol + phosphate [RHEA:46736]
  N-(octanoyl)-sphing-4-enine-1-phosphate + H2O = N-octanoylsphing-4-enine + phosphate [RHEA:62040]
  sphing-4-enine 1-phosphate + H2O = sphing-4-enine + phosphate [RHEA:27518]
  an N-acylsphing-4-enine 1-phosphate + H2O = an N-acylsphing-4-enine + phosphate [RHEA:33743]
  (9Z)-octadecenoyl-sn-glycero-3-phosphate + H2O = (9Z-octadecenoyl)-glycerol + phosphate [RHEA:50884]
  1-(9Z-octadecenoyl)-sn-glycero-3-phosphate + H2O = 1-(9Z-octadecenoyl)-sn-glycerol + phosphate [RHEA:39835]
  a 1,2-diacyl-sn-glycerol 3-diphosphate + H2O = a 1,2-diacyl-sn-glycero-3-phosphate + phosphate + H(+) [RHEA:27449]
  1-hexadecanoyl-2-(9Z-octadecenoyl)-sn-glycero-3-phosphate + H2O = 1-hexadecanoyl-2-(9Z-octadecenoyl)-sn-glycerol + phosphate [RHEA:41255]
  a 1-acyl-sn-glycero-3-phosphate + H2O = a 1-acyl-sn-glycerol + phosphate [RHEA:33155]
Member: phosphatidate phosphatase (EC 3.1.3.4); diacylglycerol diphosphate phosphatase (EC 3.6.1.75); 2-lysophosphatidate phosphatase (EC 3.1.3.106). Genes: ENSPKIG00000020958.1 (A0A3B3QBI0)
  a 1,2-diacyl-sn-glycero-3-phosphate + H2O = a 1,2-diacyl-sn-glycerol + phosphate [RHEA:27429]
  N-(9Z-octadecenoyl)-ethanolamine phosphate + H2O = N-(9Z-octadecenoyl) ethanolamine + phosphate [RHEA:62160]
  (9Z)-octadecenoyl-sn-glycero-3-phosphate + H2O = (9Z-octadecenoyl)-glycerol + phosphate [RHEA:50884]
  sphing-4-enine 1-phosphate + H2O = sphing-4-enine + phosphate [RHEA:27518]
  an N-acylsphing-4-enine 1-phosphate + H2O = an N-acylsphing-4-enine + phosphate [RHEA:33743]
  1,2-di-(9Z-octadecenoyl)-sn-glycero-3-phosphate + H2O = 1,2-di-(9Z-octadecenoyl)-sn-glycerol + phosphate [RHEA:43244]
  N-(octanoyl)-sphing-4-enine-1-phosphate + H2O = N-octanoylsphing-4-enine + phosphate [RHEA:62040]
  a monoacyl-sn-glycero-3-phosphate + H2O = a monoacylglycerol + phosphate [RHEA:46736]
  1,2-dihexadecanoyl-sn-glycero-3-phosphate + H2O = 1,2-dihexadecanoyl-sn-glycerol + phosphate [RHEA:43236]
  1-(9Z-octadecenoyl)-sn-glycero-3-phosphate + H2O = 1-(9Z-octadecenoyl)-sn-glycerol + phosphate [RHEA:39835]
  a 1,2-diacyl-sn-glycerol 3-diphosphate + H2O = a 1,2-diacyl-sn-glycero-3-phosphate + phosphate + H(+) [RHEA:27449]
  a 1-acyl-sn-glycero-3-phosphate + H2O = a 1-acyl-sn-glycerol + phosphate [RHEA:33155]
  1-hexadecanoyl-2-(9Z-octadecenoyl)-sn-glycero-3-phosphate + H2O = 1-hexadecanoyl-2-(9Z-octadecenoyl)-sn-glycerol + phosphate [RHEA:41255]
Other members. Genes: ENSPKIG00000020226.1 (A0A3B3Q9F6), ENSPKIG00000021303.1 (A0A3B3QD19), ENSPKIG00000021649.1 (A0A3B3QGS7), ENSPKIG00000000494.1 (A0A3B3R238), ENSPKIG00000011415.1 (A0A3B3SJY5)

Pathway: phospholipid metabolism (lipid metabolism) in Paramormyrops kingsleyae.
